# Nonribosomal peptide structures - Nocardioides seonyuensis
KEGG pathway nsn01054
Organism: Nocardioides seonyuensis (Prokaryotes > Bacteria > Actinomycetota > Nocardioides)
Derived from the reference map by orthology, which does not show that the pathway is active here.
Class: Metabolism > Metabolism of terpenoids and polyketides

Genes
  EXE58_04695: amino acid racemase [K01779; EC 5.1.1.13]

Compounds on the reference map, across all species
L-Serine; Viomycin; Bleomycin B2; Microcystin LR; Gramicidin S; Pristinamycin IA; Mycosubtilin; Tyrocidine; Fengycin; Surfactin; Lichenysin D; Iturin A; Bacillomycin D; Syringomycin; Bacitracin A; Aminomalonyl-[acp]; Colibactin
